L-valine biosynthesis in Pelistega suis

Class: Amino-acid biosynthesis. Proteins placed by automatic annotation (unreviewed entries).

Sub-pathway: L-valine from pyruvate
Step 1 of 4: acetolactate synthase (EC 2.2.1.6). Genes: ilvB (HKX39_03215, A0A849P4B6), ilvN (HKX39_03220, A0A849P619), ilvB (HKX39_08460, A0A849P8Y0)
  2 pyruvate + H(+) = (2S)-2-acetolactate + CO2 [RHEA:25249]
Step 2 of 4: ketol-acid reductoisomerase (NADP(+)) (EC 1.1.1.86); ketol-acid reductoisomerase [NAD(P)(+)] (EC 1.1.1.383). Genes: ilvC (HKX39_03225, A0A849P2D0)
  (2R)-2,3-dihydroxy-3-methylbutanoate + NADP(+) = (2S)-2-acetolactate + NADPH + H(+) [RHEA:22068]
  (2R,3R)-2,3-dihydroxy-3-methylpentanoate + NADP(+) = (S)-2-ethyl-2-hydroxy-3-oxobutanoate + NADPH + H(+) [RHEA:13493]
Step 3 of 4: dihydroxy-acid dehydratase (EC 4.2.1.9). Genes: ilvD (HKX39_09200, A0A849P9Z7)
  (2R)-2,3-dihydroxy-3-methylbutanoate = 3-methyl-2-oxobutanoate + H2O [RHEA:24809]
  (2R,3R)-2,3-dihydroxy-3-methylpentanoate = (S)-3-methyl-2-oxopentanoate + H2O [RHEA:27694]
